# ABC transporters - Acholeplasma oculi
KEGG pathway aoc02010
Organism: Acholeplasma oculi (Prokaryotes > Bacteria > Mycoplasmatota > Acholeplasma)
Genes are placed on KEGG's reference pathway by orthology. The organism may not use every step.
Class: Environmental Information Processing > Membrane transport

The ATP-binding cassette (ABC) transporters form one of the largest known protein families, and are widespread in bacteria, archaea, and eukaryotes. They couple ATP hydrolysis to active transport of a wide variety of substrates such as ions, sugars, lipids, sterols, peptides, proteins, and drugs. The structure of a prokaryotic ABC transporter usually consists of three components; typically two integral membrane proteins each having six transmembrane segments, two peripheral proteins that bind and hydrolyze ATP, and a periplasmic (or lipoprotein) substrate-binding protein. Many of the genes for the three components form operons as in fact observed in many bacterial and archaeal genomes. On the other hand, in a typical eukaryotic ABC transporter, the membrane spanning protein and the ATP-binding protein are fused, forming a multi-domain protein with the membrane-spanning domain (MSD) and the nucleotide-binding domain (NBD).

## Interactions and regulation (reference wiring, genes placed by orthology)
- Key: -> activation, -| inhibition, => induced expression, =| repressed expression, --- binding, -+- dissociation, ..> indirect effect, -/- lost interaction, ... state change.
- Orthophosphate is linked to the complex of pstB + pstA + pstC + pstS (relation type not given)
- Spermidine/Putrescine is linked to the complex of potA1/potA2 + potB1/potB2 + potC1/potC2 + potD1/potD2 (relation type not given)
- L-Arginine/L-Lysine/L-Histidine is linked to the complex of Aocu_14180 [artP] + Aocu_14170 [artQ] + Aocu_14160 [artR] (relation type not given)
- Ciprofloxacin/Norfloxacin/Moxifloxacin is linked to the complex of Aocu_08170 [fluoroquinolone transport system ATP-binding protein] + Aocu_08160 [fluoroquinolone transport system permease protein] + Aocu_08150 [fluoroquinolone transport system permease protein] (relation type not given)
- Maltose/Maltodextrin is linked to Aocu_07400 [msmX] group (Aocu_07400 [msmX], Aocu_11580 [msmX], Aocu_11720 [msmX], Aocu_14630 [msmX]) (relation type not given)
- Galactose oligosaccharide/Cyclomaltodextrin/Maltodextrin is linked to the complex of Aocu_07400 [msmX] group + ugpE + ugpA + ugpB (relation type not given)
- L-Lysine is linked to the complex of Aocu_01840 [lysY] + Aocu_01830 [lysX1] (relation type not given)
- L-Valine/L-Leucine/L-Isoleucine is linked to the complex of livF + livG + livM + livH + livJ (relation type not given)
- Melibiose/Raffinose/Isomaltotriose is linked to Aocu_07400 [msmX] group (relation type not given)
- Mannitol/D-Sorbitol is linked to Aocu_07400 [msmX] group (relation type not given)
- D-Methionine is linked to the complex of metN + metI + metQ (relation type not given)
- Sucrose/Maltose/alpha,alpha-Trehalose is linked to Aocu_07400 [msmX] group (relation type not given)
- Aldotetraouronic acid is linked to the complex of Aocu_11610 [lplC] + Aocu_11620 [lplB] + Aocu_11600 [lplA] (relation type not given)
- Oligopeptide is linked to the complex of oppF2 + oppD2 + oppC2 + oppB2 + oppA2 (relation type not given)
- Cellobiose is linked to the complex of Aocu_07400 [msmX] group + Aocu_03890 [cebG] + Aocu_03880 [cebF] + Aocu_03870 [cebE] (relation type not given)
- alpha-1,5-L-Arabinobiose/alpha-1,5-L-Arabinotriose/alpha-1,5-L-Arabinotetraose is linked to Aocu_07400 [msmX] group (relation type not given)
- Chitobiose is linked to Aocu_07400 [msmX] group (relation type not given)
- D-Glucose/D-Mannose is linked to Aocu_07400 [msmX] group (relation type not given)
- Adenosine/Inosine/Uridine is linked to the complex of Aocu_10770 [bmpA] + Aocu_10740 [nupC] + Aocu_10760 [nupA] + Aocu_10750 [nupB] (relation type not given)
- Zinc cation is linked to the complex of znuC + znuB + znuA (relation type not given)
- Biotin is linked to bioY (relation type not given)
- Biotin is linked to the complex of cbiQ + cbiO2 + bioY + cbiO1 (relation type not given)

## Genes
- potD1 (Aocu_06180): Spermidine/Putrescine ABC transport, periplasmic-binding protein PotD [K11069]
- potD2 (Aocu_12380): Spermidine/Putrescine ABC transporter, periplasmic-binding protein PotD [K11069]
- potC1 (Aocu_06170): Spermidine/Putrescine ABC transport, permease component PotC [K11070]
- potC2 (Aocu_12390): Spermidine/Putrescine ABC transporter, permease PotC [K11070]
- potB1 (Aocu_06160): Spermidine/Putrescine ABC transport, permease component PotB [K11071]
- potB2 (Aocu_12400): Spermidine/Putrescine ABC transporter, permease PotB [K11071]
- potA1 (Aocu_06150): Spermidine/Putrescine ABC transport, ATP-binding protein PotA [K11072; EC 7.6.2.11]
- potA2 (Aocu_12410): Spermidine/Putrescine ABC transport, ATP-binding protein PotA [K11072; EC 7.6.2.11]
- Aocu_07400: MOP-like ABC transporter, substrate-binding/ATP-binding protein [K10112; EC 7.5.2.-]
- Aocu_11580: ABC-type transport system, ATPase component [K10112; EC 7.5.2.-]
- Aocu_11720: ABC transporter, ATP-binding protein [K10112; EC 7.5.2.-]
- Aocu_14630: ABC transporter, ATP-binding protein [K10112; EC 7.5.2.-]
- ugpB (Aocu_07330): putative Glycerol-3-phosphate/Glycerol-2-phosphate ABC transporter, substrate binding periplasmic protein UgpB [K15770]
- ugpA (Aocu_07320): putative Glycerol-3-phosphate/Glycerol-2-phosphate ABC transporter, permease protein UgpA [K15771]
- ugpE (Aocu_07310): putative Glycerol-3-phosphate/Glycerol-2-phosphate ABC transporter, permease protein UgpE [K15772]
- Aocu_11600: conserved hypothetical protein [K17318]
- Aocu_11620: ABC transport system, permease component [K17319]
- Aocu_11610: ABC transporter, permease protein [K17320]
- Aocu_03870: putative ABC transporter, periplasmatic-binding protein [K10240]
- Aocu_03880: ABC transporter, binding and permease component [K10241]
- Aocu_03890: ABC transporter, binding and permease component [K10242]
- Aocu_10770: Basic membrane lipoprotein [K07335]
- Aocu_10750: putative branched-chain amino acid ABC transporter, permease protein [K23535]
- Aocu_10740: putative branched-chain amino acid ABC transporter, permease protein [K23536]
- Aocu_10760: putative branched-chain amino acid ABC transporter, ATP-binding protein [K23537]
- pstS (Aocu_00990): Phosphate ABC transporter, periplasmic phosphate-binding protein PstS [K02040]
- pstC (Aocu_01000): Phosphate transport system permease protein PstC [K02037]
- pstA (Aocu_01010): Phosphate transport system permease protein PstA [K02038]
- pstB (Aocu_01020): Phosphate transport ATP-binding protein PstB (TC 3.A.1.7.1) [K02036; EC 7.3.2.1]
- Aocu_14180: Amino acid ABC transporter, extracellular solute-binding protein [K23059]
- Aocu_14170: Amino acid ABC transporter, permease protein [K17077]
- Aocu_14160: Amino acid ABC transporter, ATP-binding protein [K23060; EC 7.4.2.1]
- Aocu_01830: Amino Acid ABC transporter, amino acid-binding protein/permease protein [K17073]
- Aocu_01840: Amino Acid ABC transporter, ATP-binding protein [K17076]
- livJ (Aocu_06460): Branched-chain amino acid ABC transport system, periplasmic binding protein LivJ [K01999]
- livH (Aocu_06420): Branched-chain amino acid ABC transport system, permease protein LivH [K01997]
- livM (Aocu_06430): Branched-chain amino acid ABC transport system, permease protein LivM [K01998]
- livG (Aocu_06440): Branched-chain amino acid ABC transport system, ATP-binding protein LivG [K01995]
- livF (Aocu_06450): Branched-chain amino acid ABC transport system, ATP-binding protein LivF [K01996]
- metQ (Aocu_04830): Methionine ABC transporter, substrate-binding protein MetQ [K02073]
- metI (Aocu_04840): Methionine ABC transporter, permease protein MetI [K02072]
- metN (Aocu_04850): Methionine ABC transporter, ATP-binding protein MetN [K02071]
- oppA2 (Aocu_02670): Oligopeptide ABC transport system, extracellular solute-binding protein OppA [K15580]
- oppB2 (Aocu_02680): Oligopeptide ABC transport system, permease protein OppB [K15581]
- oppC2 (Aocu_02690): Oligopeptide transport system, permease protein OppC [K15582]
- oppD2 (Aocu_02700): Oligopeptide transport, ATP-binding protein OppD [K15583]
- oppF2 (Aocu_02710): Oligopeptide transport ATP-binding protein OppF [K10823]
- znuA (Aocu_03790): Zinc ABC transporter, periplasmic-binding protein ZnuA [K09815]
- znuB (Aocu_03810): Zinc ABC transporter, permease protein ZnuB [K09816]
- znuC (Aocu_03800): Zinc ABC transporter, ATP-binding protein ZnuC [K09817; EC 7.2.2.20]
- bioY (Aocu_06090): BioY protein [K03523]
- cbiQ (Aocu_13280): Cobalt ABC transporter, permease CbiQ [K16785]
- cbiO2 (Aocu_13300): Cobalt ABC transporter, ATP-binding protein CbiO [K16786; EC 7.-.-.-]
- cbiO1 (Aocu_13290): Cobalt ABC transporter, ATP-binding protein CbiO [K16787; EC 7.-.-.-]
- drrB (Aocu_00980): Doxorubicin resistance ABC transporter, permease protein [K11051]
- Aocu_00970: ABC transporter, ATP-binding protein [K11050]
- Aocu_08150: hypothetical protein [K16905]
- Aocu_08160: ABC-2 type transporter [K16906]
- Aocu_08170: ABC transporter, ATP-binding protein [K16907; EC 7.6.2.-]
- Aocu_04930: ABC type 1 transporter, permease protein [K18889]
- Aocu_10100: ABC transporter, ATP-binding/permease protein [K18889]
- Aocu_04940: ABC type 1 transporter, ATP-binding/permease protein [K18890]
- Aocu_10090: ABC transporter, permease/ATP-binding protein [K18890]
- Aocu_05370: ABC transporter, ATP-binding/permease protein [K18887]
- Aocu_09510: ABC transporter, permease/ATP-binding protein [K18887]
- Aocu_05380: ABC transporter, ATP-binding/permease protein [K18888]
- Aocu_09500: ABC transporter, permease/ATP-binding protein [K18888]
